EMBL GEMs Nocardia farcinica NCTC11134: Aromatic Acid Breakdown
Organism: Nocardia farcinica NCTC11134
3 reactions and 5 genes.
The model file names no subsystems; reactions are grouped by the subsystem or pathway that their identifiers have in BiGG, VMH, KEGG or MetaCyc, so a group may be only a fragment of its pathway.

1. HPA permease (3HOXPACt2pp)
   H+ [periplasm] + 3 Hydroxyphenylacetic acid [periplasm] → H+ [cytosol] + 3 Hydroxyphenylacetic acid [cytosol]
   Genes: WP_011210065.1 or WP_060590239.1

2. HPA monooxygenase (3HPAOX), EC 1.14.14.9
   H+ + NADH + O2 + 3 Hydroxyphenylacetic acid → H2O + NAD+ + 3-4-Dihydroxyphenylacetate  (cytosol)
   Genes: WP_011209373.1 and WP_060594731.1

3. Phenylacetic acid transport via outer membrane porin (PACt1)
   Phenylacetic acid [extracellular space] ⇌ Phenylacetic acid [periplasm]
   Genes: WP_060591812.1

Genes: WP_011210065.1, WP_060590239.1, WP_011209373.1, WP_060594731.1, WP_060591812.1